Serotonin biosynthesis in Dryoscopus gambensis

Class: Aromatic compound metabolism. Proteins placed by automatic annotation (unreviewed entries).

Sub-pathway: serotonin from L-tryptophan
Step 1 of 2: tryptophan 5-monooxygenase (EC 1.14.16.4). Genes: Tph1 (DRYGAM_R08641, A0A851EJ17), Tph2 (DRYGAM_R03284, A0A851EM43)
  (6R)-L-erythro-5,6,7,8-tetrahydrobiopterin + L-tryptophan + O2 = 5-hydroxy-L-tryptophan + (4aS,6R)-4a-hydroxy-L-erythro-5,6,7,8-tetrahydrobiopterin [RHEA:16709]
